A KEGG organism pathway
Organism: Numenius arquata (Eurasian curlew) (Eukaryotes > Animals > Birds > other Neoaves)
Projected from a reference pathway through KEGG orthologs, so not all of it need apply to this organism.
Only part of this genome's gene assignments is listed here.

Reaction sequence 1:
1) L-Glutamate => 4-Aminobutanoate. L-Glutamate <=> 4-Aminobutanoate + CO2 (R00261, EC 4.1.1.15). Catalysed by glutamate decarboxylase: GAD1 (141463511), GAD2 (141470674).
2) 4-Aminobutanoate <=> Succinate semialdehyde. 4-Aminobutanoate + 2-Oxoglutarate <=> Succinate semialdehyde + L-Glutamate (R01648, EC 2.6.1.19). Catalysed by 4-aminobutyrate aminotransferase / (S)-3-amino-2-methylpropionate transaminase: ABAT (141471614).
3) Succinate semialdehyde => Succinate. Succinate semialdehyde + NAD+ + H2O <=> Succinate + NADH + H+ (R00713, EC 1.2.1.24). Catalysed by succinate-semialdehyde dehydrogenase: ALDH5A1 (141463707).

Further reactions:
- L-Glutamate <=> Ammonia + 2-Oxoglutarate. L-Glutamate + NAD+ + H2O <=> 2-Oxoglutarate + Ammonia + NADH + H+ (R00243, EC 1.4.1.3). Catalysed by glutamate dehydrogenase (NAD(P)+): GLUD1 (141469666).
- L-Glutamate <=> Ammonia + 2-Oxoglutarate. L-Glutamate + NADP+ + H2O <=> 2-Oxoglutarate + Ammonia + NADPH + H+ (R00248, EC 1.4.1.3). Catalysed by glutamate dehydrogenase (NAD(P)+): GLUD1.
- L-Glutamate => L-Glutamine. ATP + L-Glutamate + Ammonia <=> ADP + Orthophosphate + L-Glutamine (R00253, EC 6.3.1.2). Catalysed by glutamine synthetase: GLUL (141466992), 141473616.
- L-Glutamine => Ammonia + L-Glutamate. L-Glutamine + H2O <=> L-Glutamate + Ammonia (R00256, EC 3.5.1.2, 6.3.5.5). Catalysed by glutaminase: GLS (141462861); carbamoyl-phosphate synthase / aspartate carbamoyltransferase / dihydroorotase: CAD (141468826).
- Ammonia => Carbamoyl phosphate. 2 ATP + Ammonia + CO2 + H2O <=> 2 ADP + Orthophosphate + Carbamoyl phosphate (R00149, EC 6.3.4.16). Catalysed by carbamoyl-phosphate synthase (ammonia): CPS1 (141463029).
- L-Glutamine => Carbamoyl phosphate. 2 ATP + L-Glutamine + HCO3- + H2O <=> 2 ADP + Orthophosphate + L-Glutamate + Carbamoyl phosphate (R00575, EC 6.3.5.5). Catalysed by carbamoyl-phosphate synthase / aspartate carbamoyltransferase / dihydroorotase: CAD.
- 2-Oxoglutaramate => 2-Oxoglutarate. 2-Oxoglutaramate + H2O <=> 2-Oxoglutarate + Ammonia (R00269, EC 3.5.1.3). Catalysed by omega-amidase: NIT2 (141470212).
- L-Glutamine => D-Glucosamine 6-phosphate. L-Glutamine + D-Fructose 6-phosphate <=> L-Glutamate + D-Glucosamine 6-phosphate (R00768, EC 2.6.1.16). Catalysed by glutamine---fructose-6-phosphate transaminase (isomerizing): GFPT2 (141469902), GFPT1 (141475702).
- L-Glutamine => 5-Phosphoribosylamine. 5-Phosphoribosylamine + Diphosphate + L-Glutamate <=> L-Glutamine + 5-Phospho-alpha-D-ribose 1-diphosphate + H2O (R01072, EC 2.4.2.14). Catalysed by amidophosphoribosyltransferase: PPAT (141469053).
- L-Alanine <=> Pyruvate. L-Alanine + 2-Oxoglutarate <=> Pyruvate + L-Glutamate (R00258, EC 2.6.1.2). Catalysed by alanine transaminase: GPT2 (141471556).
- L-Alanine => Pyruvate. L-Alanine + Glyoxylate <=> Pyruvate + Glycine (R00369, EC 2.6.1.44). Catalysed by alanine-glyoxylate transaminase / (R)-3-amino-2-methylpropionate-pyruvate transaminase: AGXT2 (141477109); alanine-glyoxylate transaminase / serine-glyoxylate transaminase / serine-pyruvate transaminase: AGXT (141468571).
- 2-Oxosuccinamate => Oxaloacetate. 2-Oxosuccinamate + H2O <=> Oxaloacetate + Ammonia (R00348, EC 3.5.1.3). Catalysed by omega-amidase: NIT2.
- L-Aspartate <=> Oxaloacetate. L-Aspartate + 2-Oxoglutarate <=> Oxaloacetate + L-Glutamate (R00355, EC 2.6.1.1). Catalysed by aspartate aminotransferase, cytoplasmic: GOT1 (141472273); aspartate aminotransferase, mitochondrial: GOT2 (141467890).
- D-Aspartate => Oxaloacetate. D-Aspartate + H2O + Oxygen <=> Oxaloacetate + Ammonia + Hydrogen peroxide (R00359, EC 1.4.3.1). Catalysed by D-aspartate oxidase: DDO (141466612).
- L-Asparagine => L-Aspartate. L-Asparagine + H2O <=> L-Aspartate + Ammonia (R00485, EC 3.5.1.1). Catalysed by L-asparaginase / beta-aspartyl-peptidase: ASRGL1 (141466761).
- L-Aspartate => N-Acetyl-L-aspartate. Acetyl-CoA + L-Aspartate <=> CoA + N-Acetyl-L-aspartate (R00487, EC 2.3.1.17). Catalysed by aspartate N-acetyltransferase: ASPNAT (141464978).
- L-Aspartate <=> L-Asparagine. ATP + L-Aspartate + L-Glutamine + H2O <=> AMP + Diphosphate + L-Asparagine + L-Glutamate (R00578, EC 6.3.5.4). Catalysed by asparagine synthase (glutamine-hydrolysing): ASNS (141466709).
- L-Aspartate => N6-(1,2-Dicarboxyethyl)-AMP. GTP + IMP + L-Aspartate <=> GDP + Orthophosphate + N6-(1,2-Dicarboxyethyl)-AMP (R01135, EC 6.3.4.4). Catalysed by adenylosuccinate synthase: ADSS1 (141465834), ADSS2 (141475845).
- N6-(1,2-Dicarboxyethyl)-AMP => Fumarate. N6-(1,2-Dicarboxyethyl)-AMP <=> Fumarate + AMP (R01083, EC 4.3.2.2). Catalysed by adenylosuccinate lyase: ADSL (141474916).
- L-Aspartate => N-Carbamoyl-L-aspartate. Carbamoyl phosphate + L-Aspartate <=> Orthophosphate + N-Carbamoyl-L-aspartate (R01397, EC 2.1.3.2). Catalysed by carbamoyl-phosphate synthase / aspartate carbamoyltransferase / dihydroorotase: CAD.
- L-Aspartate => N-(L-Arginino)succinate. ATP + L-Citrulline + L-Aspartate <=> AMP + Diphosphate + N-(L-Arginino)succinate (R01954, EC 6.3.4.5). Catalysed by argininosuccinate synthase: ASS1 (141473600).
- N-Acetylaspartylglutamate => N-Acetyl-L-aspartate. N-Acetylaspartylglutamate + H2O <=> N-Acetyl-L-aspartate + L-Glutamate (R10687, EC 3.4.17.21). Catalysed by glutamate carboxypeptidase II (folate hydrolase 1): 141472746.
- N-Acetylaspartylglutamylglutamate => N-Acetylaspartylglutamate. N-Acetylaspartylglutamylglutamate + H2O <=> N-Acetylaspartylglutamate + L-Glutamate (R10688, EC 3.4.17.21). Catalysed by glutamate carboxypeptidase II (folate hydrolase 1): 141472746.

This pathway is Alanine, aspartate and glutamate metabolism - Numenius arquata (Eurasian curlew).
KEGG pathway narq00250
Class: Metabolism > Amino acid metabolism

Modules complete in this genome:
- GABA (gamma-Aminobutyrate) shunt (M00027)
